Organism: Paraburkholderia sprentiae WSM5005. Proteins placed by automatic annotation (unreviewed entries).

Sub-pathway: spermidine from putrescine
Step 1 of 1: spermidine synthase (EC 2.5.1.16). Genes: speE (BJG93_15370, A0A1I9YJY6)
  S-adenosyl 3-(methylsulfanyl)propylamine + putrescine = S-methyl-5'-thioadenosine + spermidine + H(+) [RHEA:12721]

Pathway: spermidine biosynthesis (amine and polyamine biosynthesis) in Paraburkholderia sprentiae WSM5005.
